FoF1-type ATP synthase in Caldinitratiruptor microaerophilus JCM 16183

Genome GCF_025999835.1 (Clostridia); 8 of 12 orthologous groups present.

- AtpA, FoF1-type ATP synthase, alpha subunit (COG0056; EC 7.1.2.2): caldi_RS14110 (WP_264842392.1, 514 aa)
- AtpD, FoF1-type ATP synthase, beta subunit (COG0055; EC 7.1.2.2): caldi_RS14100 (WP_264844817.1, 468 aa)
- AtpG, FoF1-type ATP synthase, gamma subunit (COG0224; EC 7.1.2.2): caldi_RS14105 (WP_264842391.1, 291 aa)
- AtpH, FoF1-type ATP synthase, delta subunit (COG0712; EC 7.1.2.2): caldi_RS14115 (WP_264842393.1, 184 aa)
- AtpC, FoF1-type ATP synthase, epsilon subunit (COG0355; EC 7.1.2.2): caldi_RS14095 (WP_264842390.1, 141 aa)
- AtpB, FoF1-type ATP synthase, membrane subunit a (COG0356; EC 7.1.2.2): caldi_RS14130 (WP_264842396.1, 265 aa)
- AtpF, FoF1-type ATP synthase, membrane subunit b or b' (COG0711; EC 7.1.2.2): caldi_RS14120 (WP_264842394.1, 186 aa)
- AtpE, FoF1-type ATP synthase, membrane subunit c/Archaeal/vacuolar-type H+-ATPase, subunit K (COG0636; EC 7.1.2.2): caldi_RS14125 (WP_264842395.1, 78 aa)
Not found in this genome: AtpI (COG3312), AtpZ (COG5336), Atp1 (COG5756), AtpR (COG5757)
